Organism: Cellulophaga fucicola. Proteins placed by automatic annotation (unreviewed entries).

Sub-pathway: chorismate from D-erythrose 4-phosphate and phosphoenolpyruvate
Step 3 of 7: 3-dehydroquinate dehydratase (EC 4.2.1.10). Genes: aroQ (SAMN05660313_00015, A0A1K1LRF8)
  3-dehydroquinate = 3-dehydroshikimate + H2O [RHEA:21096]
Step 5 of 7: shikimate kinase (EC 2.7.1.71). Genes: aroK (SAMN05660313_03205, A0A1K1R1D8)
  shikimate + ATP = 3-phosphoshikimate + ADP + H(+) [RHEA:13121]
Step 6 of 7: 3-phosphoshikimate 1-carboxyvinyltransferase (EC 2.5.1.19). Genes: aroA (SAMN05660313_01695, A0A1K1P9B4)
  3-phosphoshikimate + phosphoenolpyruvate = 5-O-(1-carboxyvinyl)-3-phosphoshikimate + phosphate [RHEA:21256]
Step 7 of 7: chorismate synthase (EC 4.2.3.5). Genes: aroC (SAMN05660313_00436, A0A1K1MCP9)
  5-O-(1-carboxyvinyl)-3-phosphoshikimate = chorismate + phosphate [RHEA:21020]

Pathway: chorismate biosynthesis (metabolic intermediate biosynthesis) in Cellulophaga fucicola.
